One subsystem of EMBL GEMs Auricoccus indicus S31, a genome-scale metabolic model of Auricoccus indicus S31: 9 reactions and 6 genes.
The model file names no subsystems; reactions are grouped by the subsystem or pathway that their identifiers have in BiGG, VMH, KEGG or MetaCyc, so a group may be only a fragment of its pathway.

1. Arginase, EC 3.5.3.1
   L-Arginine + H2O => Urea + L Ornithine  (cytosol)
   Genes: WP_077140859.1

2. Ornithine transaminase, EC 2.6.1.13
   2-Oxoglutarate + L Ornithine => L-Glutamate + L-Glutamate 5-semialdehyde  (cytosol)
   Genes: WP_077140681.1

3. Dihydroxy acid dehydratase  2 3 dihydroxy 3 methylpentanoate
   (R)-2,3-Dihydroxy-3-methylpentanoate => H2O + R 2 Oxo 3 methylpentanoate  (cytosol)

4. Isoleucine dehydrogenase, EC 1.4.1.20, 1.4.1.9
   H2O + L-Isoleucine + Nicotinamide adenine dinucleotide <=> H+ + Nicotinamide adenine dinucleotide - reduced + Ammonium + R 2 Oxo 3 methylpentanoate  (cytosol)
   Genes: WP_077140196.1

5. Tryptophanase  L cysteine, EC 4.4.1.1, 4.4.1.28, 4.4.1.8
   L-Cysteine + H2O => H+ + Hydrogen sulfide + Ammonium + Pyruvate  (cytosol)
   Genes: WP_077140892.1

6. L methionine R oxide reductase  trdrd
   Reduced thioredoxin + L methionine R oxide => H2O + L-Methionine + Oxidized thioredoxin  (cytosol)
   Genes: WP_077140275.1

7. L methionine R oxide  H2O2
   Hydrogen peroxide + L-Methionine => H2O + L methionine R oxide  (cytosol)
   Genes: WP_077140275.1

8. L methionine S oxide reductase  H2O2
   Hydrogen peroxide + L-Methionine => H2O + L Methionine S oxide  (cytosol)
   Genes: WP_077140274.1

9. L methionine S oxide reductase  trdrd, EC 1.8.4.13, 1.8.4.14
   Reduced thioredoxin + L Methionine S oxide => H2O + L-Methionine + Oxidized thioredoxin  (cytosol)
   Genes: WP_077140274.1

Genes: WP_077140859.1, WP_077140196.1, WP_077140275.1, WP_077140274.1, WP_077140681.1, WP_077140892.1

Subsystem: Amino acids and related molecules